Organism: Fimbriimonas ginsengisoli Gsoil 348. Proteins placed by automatic annotation (unreviewed entries).

Sub-pathway: dUMP from dCTP (dUTP route)
Step 2 of 2: dUTP diphosphatase (EC 3.6.1.23). Genes: dut (OP10G_1425, A0A068NMJ4)
  dUTP + H2O = dUMP + diphosphate + H(+) [RHEA:10248]

Pathway: dUMP biosynthesis (pyrimidine metabolism) in Fimbriimonas ginsengisoli Gsoil 348.
